MapMan bin: Protein translocation > chloroplast > inner envelope TIC translocation system > AAA-ATPase motor complex > malate dehydrogenase component
Species: Spirodela polyrhiza
Database: MapMan bin assignment (PLAZA 5.0)
Identifier: 23.1.3.4.3
Parent bin: Protein translocation > chloroplast > inner envelope TIC translocation system > AAA-ATPase motor complex

Genes assigned to this bin (1):
- Spipo2G0037500
